# Or2b2
Organism: Mus musculus (translated from human by orthology)
Identifier: Q7TQU5

Regulation collected from pathway and interaction resources:
Ar (Androgen receptor) regulates transcription of Or2b2 [HTRIdb; PMID 20610535]
Foxp3 (Forkhead box protein P3) regulates transcription of Or2b2 [HTRIdb; PMID 20554955]